Pinene, camphor and geraniol degradation - Aureimonas altamirensis
KEGG pathway aalm00907
Organism: Aureimonas altamirensis (Prokaryotes > Bacteria > Alphaproteobacteria > Aureimonas)
Genes are placed on KEGG's reference pathway by orthology. The organism may not use every step.
Only part of this genome's gene assignments is listed here.
Class: Metabolism > Metabolism of terpenoids and polyketides

## Reactions
- 3-Hydroxy-3-(4-methylpent-3-en-1-yl)glutaryl-CoA => 7-Methyl-3-oxo-6-octenoyl-CoA. 3-Hydroxy-3-(4-methylpent-3-en-1-yl)glutaryl-CoA <=> 7-Methyl-3-oxo-6-octenoyl-CoA + Acetate (R08090, EC 4.1.3.4). Catalysed by hydroxymethylglutaryl-CoA lyase: LUX29_03405, LUX29_07330.
- (2E)-5-Methylhexa-2,4-dienoyl-CoA => 3-Hydroxy-5-methylhex-4-enoyl-CoA. (2E)-5-Methylhexa-2,4-dienoyl-CoA + H2O <=> 3-Hydroxy-5-methylhex-4-enoyl-CoA (R08093, EC 4.2.1.17). Catalysed by 3-hydroxyacyl-CoA dehydrogenase / enoyl-CoA hydratase / 3-hydroxybutyryl-CoA epimerase: LUX29_09240, LUX29_18775.
- 3-Hydroxy-5-methylhex-4-enoyl-CoA => 5-Methyl-3-oxo-4-hexenoyl-CoA. 3-Hydroxy-5-methylhex-4-enoyl-CoA + NAD+ <=> 5-Methyl-3-oxo-4-hexenoyl-CoA + NADH + H+ (R08094, EC 1.1.1.35). Catalysed by 3-hydroxyacyl-CoA dehydrogenase / enoyl-CoA hydratase / 3-hydroxybutyryl-CoA epimerase: LUX29_09240, LUX29_18775.
- cis-2-Methyl-5-isopropylhexa-2,5-dienoyl-CoA => 3-Hydroxy-2,6-dimethyl-5-methylene-heptanoyl-CoA. cis-2-Methyl-5-isopropylhexa-2,5-dienoyl-CoA + H2O <=> 3-Hydroxy-2,6-dimethyl-5-methylene-heptanoyl-CoA (R06411, EC 4.2.1.17). Catalysed by 3-hydroxyacyl-CoA dehydrogenase / enoyl-CoA hydratase / 3-hydroxybutyryl-CoA epimerase: LUX29_09240, LUX29_18775.
- trans-2-Methyl-5-isopropylhexa-2,5-dienoyl-CoA => 3-Hydroxy-2,6-dimethyl-5-methylene-heptanoyl-CoA. trans-2-Methyl-5-isopropylhexa-2,5-dienoyl-CoA + H2O <=> 3-Hydroxy-2,6-dimethyl-5-methylene-heptanoyl-CoA (R06412, EC 4.2.1.17). Catalysed by 3-hydroxyacyl-CoA dehydrogenase / enoyl-CoA hydratase / 3-hydroxybutyryl-CoA epimerase: LUX29_09240, LUX29_18775.
